A KEGG organism pathway
Organism: Parabacteroides vesiculifaciens ASD2025
Genes are placed on KEGG's reference pathway by orthology. The organism may not use every step.
Only part of this genome's gene assignments is listed here.

Reactions
N-Acetyl-L-glutamate => N-Acetyl-L-glutamate 5-phosphate. ATP + N-Acetyl-L-glutamate <=> ADP + N-Acetyl-L-glutamate 5-phosphate (R02649, EC 2.7.2.8). Catalysed by acetylglutamate kinase: argB (ACPYIV_01700).
N-Acetyl-L-glutamate 5-phosphate => N-Acetyl-L-glutamate 5-semialdehyde. N-Acetyl-L-glutamate 5-semialdehyde + Orthophosphate + NADP+ <=> N-Acetyl-L-glutamate 5-phosphate + NADPH + H+ (R03443, EC 1.2.1.38). Catalysed by N-acetyl-gamma-glutamyl-phosphate reductase: argC (ACPYIV_00230).
N-(L-Arginino)succinate => L-Arginine + Fumarate. N-(L-Arginino)succinate <=> Fumarate + L-Arginine (R01086, EC 4.3.2.1). Catalysed by argininosuccinate lyase: argH (ACPYIV_12330).
Ammonia => L-Glutamine. ATP + L-Glutamate + Ammonia <=> ADP + Orthophosphate + L-Glutamine (R00253, EC 6.3.1.2). Catalysed by glutamine synthetase: ACPYIV_11815.
L-Arginine => L-Ornithine + Urea. L-Arginine + H2O <=> L-Ornithine + Urea (R00551, EC 3.5.3.1). Catalysed by arginase: rocF (ACPYIV_13780).
L-Glutamine => Ammonia. L-Glutamine + H2O <=> L-Glutamate + Ammonia (R00256, EC 3.5.1.2). Catalysed by glutaminase: glsA (ACPYIV_16130).

Name of this pathway: Arginine biosynthesis - Parabacteroides vesiculifaciens ASD2025
KEGG pathway pves00220
Class: Metabolism > Amino acid metabolism
